Protein lipoylation via exogenous pathway in Triplophysa tibetana

Class: Protein modification. Proteins placed by automatic annotation (unreviewed entries).

Sub-pathway: protein N(6)-(lipoyl)lysine from lipoate
Step 2 of 2: lipoyl amidotransferase (EC 2.3.1.200). Genes: E1301_Tti020541 (A0A5A9PLM9)
  N(6)-[(R)-lipoyl]-L-lysyl-[glycine-cleavage complex H protein] + L-lysyl-[lipoyl-carrier protein] = L-lysyl-[glycine-cleavage complex H protein] + N(6)-[(R)-lipoyl]-L-lysyl-[lipoyl-carrier protein] [RHEA:16413]
  (R)-lipoyl-5'-AMP + L-lysyl-[lipoyl-carrier protein] = N(6)-[(R)-lipoyl]-L-lysyl-[lipoyl-carrier protein] + AMP + 2 H(+) [RHEA:20473]
